Organism: Sulfolobus acidocaldarius DSM 639. Proteins placed by automatic annotation (unreviewed entries).

Other members. Genes: treZ (Saci_1440, F2Z6C5)

Pathway: trehalose biosynthesis (glycan biosynthesis) in Sulfolobus acidocaldarius DSM 639.
